MapMan bin: Protein homeostasis > proteolysis > metallopeptidase activities > FtsH endopeptidase activities > FtsH mitochondrial protease complexes
Species: Triticum dicoccoides
Database: MapMan bin assignment (PLAZA 5.0)
Identifier: 19.4.5.8.1
Parent bin: Protein homeostasis > proteolysis > metallopeptidase activities > FtsH endopeptidase activities
Child terms with annotated genes: Protein homeostasis > proteolysis > metallopeptidase activities > FtsH endopeptidase activities > FtsH mitochondrial protease complexes > component FtsH4/11 (8); Protein homeostasis > proteolysis > metallopeptidase activities > FtsH endopeptidase activities > FtsH mitochondrial protease complexes > FtsH3/10 matrix-AAA protease heterodimers (9)

Protein homeostasis > proteolysis > metallopeptidase activities > FtsH endopeptidase activities > FtsH mitochondrial protease complexes > component FtsH4/11 (8):
- LOC119268238 (ATP-dependent zinc metalloprotease FTSH 5, mitochondrial)
- LOC119276131 (ATP-dependent zinc metalloprotease FTSH 5, mitochondrial-like)
- TRIDC1AG064880
- TRIDC3AG033360
- TRIDC3BG037930
- TRIDC4AG052430
- TRIDC5BG078060
- TRIDC5BG078090

Protein homeostasis > proteolysis > metallopeptidase activities > FtsH endopeptidase activities > FtsH mitochondrial protease complexes > FtsH3/10 matrix-AAA protease heterodimers (9):
- LOC119326390 (prohibitin-3, mitochondrial-like)
- LOC119347324 (ATP-dependent zinc metalloprotease FTSH 8, mitochondrial)
- LOC119353976 (ATP-dependent zinc metalloprotease FTSH 8, mitochondrial-like)
- LOC119364519 (prohibitin-3, mitochondrial-like)
- TRIDC2AG047760
- TRIDC3AG051900
- TRIDC3BG058480
- TRIDC6AG029940
- TRIDC6BG037210
